Organism: Homo sapiens

Components:
SPN (Leukosialin, UniProt P16150)
PTAFR (Platelet-activating factor receptor, UniProt P25105)
EIF2B2 (Translation initiation factor eIF2B subunit beta, UniProt P49770)
EIF2B5 (Translation initiation factor eIF2B subunit epsilon, UniProt Q13144)
EIF2B1 (Translation initiation factor eIF2B subunit alpha, UniProt Q14232)
GMPPA (Mannose-1-phosphate guanylyltransferase regulatory subunit alpha, UniProt Q96IJ6)
EIF2B4 (Translation initiation factor eIF2B subunit delta, UniProt Q9UI10)
EXOG (Nuclease EXOG, mitochondrial, UniProt Q9Y2C4)

hu.MAP: huMAP3_09338.1
Evidence: machine learning method evidence used in automatic assertion (ECO:0008004)

Complex: Predicted complex EIF2B1-EIF2B2-EIF2B4-EIF2B5 and others
Complex Portal accession: CPX-18947